Chorismate biosynthesis in Stemphylium lycopersici

Class: Metabolic intermediate biosynthesis. Proteins placed by automatic annotation (unreviewed entries).

Sub-pathway: chorismate from D-erythrose 4-phosphate and phosphoenolpyruvate
Step 1 of 7: 3-deoxy-7-phosphoheptulonate synthase (EC 2.5.1.54). Genes: DDE83_000911 (A0A364NEF9)
  D-erythrose 4-phosphate + phosphoenolpyruvate + H2O = 7-phospho-2-dehydro-3-deoxy-D-arabino-heptonate + phosphate [RHEA:14717]
Step 6 of 7: 3-phosphoshikimate 1-carboxyvinyltransferase (EC 2.5.1.19); 3-dehydroquinate synthase (EC 4.2.3.4); 3-dehydroquinate dehydratase (EC 4.2.1.10); shikimate dehydrogenase (NADP(+)) (EC 1.1.1.25); shikimate kinase (EC 2.7.1.71). Genes: DDE83_002681 (A0A364N9M2)
  3-phosphoshikimate + phosphoenolpyruvate = 5-O-(1-carboxyvinyl)-3-phosphoshikimate + phosphate [RHEA:21256]
  7-phospho-2-dehydro-3-deoxy-D-arabino-heptonate = 3-dehydroquinate + phosphate [RHEA:21968]
  3-dehydroquinate = 3-dehydroshikimate + H2O [RHEA:21096]
  shikimate + NADP(+) = 3-dehydroshikimate + NADPH + H(+) [RHEA:17737]
  shikimate + ATP = 3-phosphoshikimate + ADP + H(+) [RHEA:13121]
Step 7 of 7: chorismate synthase (EC 4.2.3.5). Genes: DDE83_001859 (A0A364NCA4)
  5-O-(1-carboxyvinyl)-3-phosphoshikimate = chorismate + phosphate [RHEA:21020]
